Organism: Chenopodium quinoa
Source: MapMan bin assignment (PLAZA 5.0)

Genes assigned to this bin (2):
- AUR62028839
- LOC110711936 (transaldolase-like)

MapMan bin: Carbohydrate metabolism > oxidative pentose phosphate pathway > non-oxidative phase > transaldolase
Identifier: 3.9.2.4
Parent bin: Carbohydrate metabolism > oxidative pentose phosphate pathway > non-oxidative phase
